# Cobalamin transport and metabolism - Eptesicus fuscus (big brown bat)
KEGG pathway efus04980
Organism: Eptesicus fuscus (big brown bat) (Eukaryotes > Animals > Mammals > Chiroptera)
Derived from the reference map by orthology, which does not show that the pathway is active here.
Class: Organismal Systems > Digestive system

[Interactions and regulation (reference wiring, genes placed by orthology)]
* TCN1 binds Cyanocobalamin/Methylcobalamin/Cobamide coenzyme.
* ZNF143/ZNF76 binds HCFC1.
* ZNF143/ZNF76 is linked to THAP11 (relation type not given).
* HCFC1 induces expression of MMACHC.
* MMAB activates Cob(II)alamin by binding.
* Cobamide coenzyme activates MMUT.
* Cobamide coenzyme binds MMAA.
* MMAA binds MMUT.
* CBLIF binds Cyanocobalamin/Methylcobalamin/Cobamide coenzyme.
* TCN2 binds Cyanocobalamin/Methylcobalamin/Cobamide coenzyme.
* TCN2 binds CD320.
* CD320 binds TCN2.
* TCN2 dissociates from Cyanocobalamin/Methylcobalamin/Cobamide coenzyme.
* Hydroxocobalamin/Cyanocobalamin/Methylcobalamin activates MMACHC by binding.
* Cob(II)alamin binds MMADHC.
* Cob(II)alamin activates MMADHC by binding.
* MMADHC changes state to Cob(II)alamin.
* [Methionine synthase]-cob(II)alamin activates MTRR by binding.

[Genes]
* MTR (103293519): methionine synthase [K00548; EC 2.1.1.13]
* MTRR (103305100): methionine synthase reductase [K00597; EC 1.16.1.8]
* MMAB (103301963): corrinoid adenosyltransferase MMAB [K00798; EC 2.5.1.17]
* MMUT (103296600): methylmalonyl-CoA mutase, mitochondrial isoform X2 [K01847; EC 5.4.99.2]
* ABCD4 (103283583): lysosomal cobalamin transporter ABCD4 isoform X1 [K05678; EC 7.6.2.8]
* CD320 (103295119): CD320 antigen [K06734]
* MMAA (103288184): GTPase [K07588; EC 3.6.5.-]
* PRDX1 (103294790): peroxiredoxin-1 [K13279; EC 1.11.1.24]
* CBLIF (103292679): gastric intrinsic factor [K14615]
* LMBRD1 (103284321): LMBR1 domain-containing protein 1 [K14617]
* MMACHC (103294900): cyanocobalamin reductase / alkylcobalamin dealkylase [K14618; EC 1.16.1.6, 2.5.1.151]
* TCN2 (103286844): transcobalamin-2 [K14619]
* HCFC1 (103302248): host cell factor 1 isoform X1 [K14966]
* ZNF143 (103294631): zinc finger protein 143 isoform X1 [K20828]
* ZNF76 (103295523): zinc finger protein 76 isoform X1 [K20828]
* THAP11 (103284594): THAP domain-containing protein 11 [K23211]
* TCN1 (103292680): transcobalamin-1 [K25741]
* MMADHC (103283417): cobalamin trafficking protein CblD [K26006]
